# congenital myasthenic syndrome 7

Organism: Mus musculus
Source: Rat Genome Database disease ontology annotations
Evidence codes: ISO sequence orthology

A congenital myasthenic syndrome characterized by autosomal dominant inheritance of presynaptic defects with onset of symptoms in early childhood that has material basis in heterozygous mutation in the SYT2 gene on chromosome 1q32.

Genes annotated directly (1):
- Syt2 (synaptotagmin II): ISO from OMIM; ISO from ClinVar PMID:25192047

Identifier: DOID:0110659
Synonyms: CMS7; congenital myasthenic syndrome 7 presynaptic; congenital presynaptic myasthenic syndrome with or without motor neuropathy; MYSPC
Parent terms: is a autosomal dominant disease; is a congenital myasthenic syndrome
